Organism: Vanilla planifolia
Source: MapMan bin assignment (PLAZA 5.0)

Genes assigned to this bin (1):
- HPP92_001833

MapMan bin: Protein translocation > mitochondrion > inner mitochondrion membrane TIM translocation system > component B14-7
Identifier: 23.2.3.8
Parent bin: Protein translocation > mitochondrion > inner mitochondrion membrane TIM translocation system
